IMP biosynthesis via de novo pathway in Gossypium harknessii

Class: Purine metabolism. Proteins placed by automatic annotation (unreviewed entries).

Sub-pathway: 5-amino-1-(5-phospho-D-ribosyl)imidazole from N(2)-formyl-N(1)-(5-phospho-D-ribosyl)glycinamide
Step 1 of 2: phosphoribosylformylglycinamidine synthase (EC 6.3.5.3). Genes: Gohar_025249 (A0A7J9HIE4)
  N(2)-formyl-N(1)-(5-phospho-beta-D-ribosyl)glycinamide + L-glutamine + ATP + H2O = 2-formamido-N(1)-(5-O-phospho-beta-D-ribosyl)acetamidine + L-glutamate + ADP + phosphate + H(+) [RHEA:17129]
Step 2 of 2: phosphoribosylformylglycinamidine cyclo-ligase (EC 6.3.3.1). Genes: Gohar_012788 (A0A7J9GY44)
  2-formamido-N(1)-(5-O-phospho-beta-D-ribosyl)acetamidine + ATP = 5-amino-1-(5-phospho-beta-D-ribosyl)imidazole + ADP + phosphate + H(+) [RHEA:23032]

Sub-pathway: 5-amino-1-(5-phospho-D-ribosyl)imidazole-4-carboxamide from 5-amino-1-(5-phospho-D-ribosyl)imidazole-4-carboxylate
Step 1 of 2: phosphoribosylaminoimidazolesuccinocarboxamide synthase (EC 6.3.2.6). Genes: Gohar_024041 (A0A7J9HEQ7)
  5-amino-1-(5-phospho-D-ribosyl)imidazole-4-carboxylate + L-aspartate + ATP = (2S)-2-[5-amino-1-(5-phospho-beta-D-ribosyl)imidazole-4-carboxamido]succinate + ADP + phosphate + 2 H(+) [RHEA:22628]
Step 2 of 2: adenylosuccinate lyase (EC 4.3.2.2). Genes: Gohar_020325 (A0A7J9HXZ5)
  N(6)-(1,2-dicarboxyethyl)-AMP = fumarate + AMP [RHEA:16853]
  (2S)-2-[5-amino-1-(5-phospho-beta-D-ribosyl)imidazole-4-carboxamido]succinate = 5-amino-1-(5-phospho-beta-D-ribosyl)imidazole-4-carboxamide + fumarate [RHEA:23920]

Sub-pathway: N(1)-(5-phospho-D-ribosyl)glycinamide from 5-phospho-alpha-D-ribose 1-diphosphate
Step 1 of 2: amidophosphoribosyltransferase (EC 2.4.2.14). Genes: Gohar_015957 (A0A7J9G1Z3), Gohar_004038 (A0A7J9H678)
  5-phospho-beta-D-ribosylamine + L-glutamate + diphosphate = 5-phospho-alpha-D-ribose 1-diphosphate + L-glutamine + H2O [RHEA:14905]
Step 2 of 2: phosphoribosylamine--glycine ligase (EC 6.3.4.13). Genes: Gohar_017680 (A0A7J9G6X2), Gohar_004129 (A0A7J9H429)
  5-phospho-beta-D-ribosylamine + glycine + ATP = N(1)-(5-phospho-beta-D-ribosyl)glycinamide + ADP + phosphate + H(+) [RHEA:17453]
